One subsystem of Aeromonas_bestiarum_S27_bc27__testmultiplegenomes_RAST_fbamodel_SEED_model (TheMEMOLab/SalmonMicrobialGenomeAtlas_SMGA), a genome-scale metabolic model of Aeromonas bestiarum: 17 reactions and 19 genes.
The model file names no subsystems; reactions are grouped by the subsystem or pathway that their identifiers have in BiGG, VMH, KEGG or MetaCyc, so a group may be only a fragment of its pathway.

1. (2S,3S)-3-hydroxy-2-methylbutanoyl-CoA:NAD+ oxidoreductase, EC 1.1.1.178, 1.1.1.35
   NAD + 2-methyl-3-hydroxy-butyryl-CoA <-> NADH + H+ + 2-Methylacetoacetyl-CoA  (cytosol_0)
   Genes: Aeromonas_bestiarum_S27_bc27__testmultiplegenomes.RAST.CDS.563 or Aeromonas_bestiarum_S27_bc27__testmultiplegenomes.RAST.CDS.3204

2. acetyl CoA propanoyl CoA 2 C acetyltransferase, EC 2.3.1.16, 2.3.1.9
   Acetyl-CoA + Propionyl-CoA <-> CoA + 2-Methylacetoacetyl-CoA  (cytosol_0)
   Genes: Aeromonas_bestiarum_S27_bc27__testmultiplegenomes.RAST.CDS.3203 or Aeromonas_bestiarum_S27_bc27__testmultiplegenomes.RAST.CDS.665 or Aeromonas_bestiarum_S27_bc27__testmultiplegenomes.RAST.CDS.562

3. 2 methylpropanoyl CoA enzyme N6 dihydrolipoyllysine S 2 methylpropanoyltransferase, EC 2.3.1.168
   Dihydrolipoamide + Isobutyryl-CoA <-> CoA + S-(2-Methylpropionyl)-dihydrolipoamide  (cytosol_0)
   Genes: Aeromonas_bestiarum_S27_bc27__testmultiplegenomes.RAST.CDS.1464

4. rxn07431, EC 1.2.4.4
   Lipoamide + 2-Methyl-1-hydroxypropyl-TPP <-> TPP + S-(2-Methylpropionyl)-dihydrolipoamide  (cytosol_0)
   Genes: Aeromonas_bestiarum_S27_bc27__testmultiplegenomes.RAST.CDS.1465 and Aeromonas_bestiarum_S27_bc27__testmultiplegenomes.RAST.CDS.1467

5. rxn07434, EC 1.2.4.4
   TPP + H+ + 3MOP -> CO2 + 2-Methyl-1-hydroxybutyl-TPP  (cytosol_0)
   Genes: Aeromonas_bestiarum_S27_bc27__testmultiplegenomes.RAST.CDS.1467 and Aeromonas_bestiarum_S27_bc27__testmultiplegenomes.RAST.CDS.1465

6. rxn07430, EC 1.2.4.4
   TPP + H+ + 3-Methyl-2-oxobutanoate -> CO2 + 2-Methyl-1-hydroxypropyl-TPP  (cytosol_0)
   Genes: Aeromonas_bestiarum_S27_bc27__testmultiplegenomes.RAST.CDS.1467 and Aeromonas_bestiarum_S27_bc27__testmultiplegenomes.RAST.CDS.1465

7. rxn07432, EC 1.2.4.4
   TPP + H+ + 4MOP -> CO2 + 3-Methyl-1-hydroxybutyl-TPP  (cytosol_0)
   Genes: Aeromonas_bestiarum_S27_bc27__testmultiplegenomes.RAST.CDS.1465 and Aeromonas_bestiarum_S27_bc27__testmultiplegenomes.RAST.CDS.1467

8. S 3 Hydroxy 3 methylglutaryl CoA hydro lyase trans 3 methylglutaconyl CoA forming, EC 4.2.1.18
   HMG-CoA <-> H2O + 3-Methylglutaconyl-CoA  (cytosol_0)
   Genes: Aeromonas_bestiarum_S27_bc27__testmultiplegenomes.RAST.CDS.971

9. L-Isoleucine:2-oxoglutarate aminotransferase, EC 2.6.1.42
   2-Oxoglutarate + L-Isoleucine <-> L-Glutamate + 3MOP  (cytosol_0)
   Genes: Aeromonas_bestiarum_S27_bc27__testmultiplegenomes.RAST.CDS.3244

10. L-Valine:2-oxoglutarate aminotransferase, EC 2.6.1.42, 2.6.1.6
   2-Oxoglutarate + L-Valine <-> L-Glutamate + 3-Methyl-2-oxobutanoate  (cytosol_0)
   Genes: Aeromonas_bestiarum_S27_bc27__testmultiplegenomes.RAST.CDS.3244

11. L-Leucine:2-oxoglutarate aminotransferase, EC 2.6.1.42, 2.6.1.6, 2.6.1.67
   2-Oxoglutarate + L-Leucine <-> L-Glutamate + 4MOP  (cytosol_0)
   Genes: Aeromonas_bestiarum_S27_bc27__testmultiplegenomes.RAST.CDS.3244

12. (S)-3-Hydroxyisobutyryl-CoA hydro-lyase, EC 4.2.1.17
   H2O + Methacrylyl-CoA <-> (S)-3-Hydroxyisobutyryl-CoA  (cytosol_0)
   Genes: Aeromonas_bestiarum_S27_bc27__testmultiplegenomes.RAST.CDS.3204 or Aeromonas_bestiarum_S27_bc27__testmultiplegenomes.RAST.CDS.563 or Aeromonas_bestiarum_S27_bc27__testmultiplegenomes.RAST.CDS.2413 or Aeromonas_bestiarum_S27_bc27__testmultiplegenomes.RAST.CDS.982

13. (S)-3-Hydroxyisobutyryl-CoA hydrolase, EC 3.1.2.4
   H2O + (S)-3-Hydroxyisobutyryl-CoA -> CoA + H+ + 3-Hydroxyisobutyrate  (cytosol_0)
   Genes: Aeromonas_bestiarum_S27_bc27__testmultiplegenomes.RAST.CDS.965

14. (2S,3S)-3-Hydroxy-2-methylbutanoyl-CoA hydro-liase, EC 4.2.1.17
   2-methyl-3-hydroxy-butyryl-CoA <-> H2O + Tiglyl-CoA  (cytosol_0)
   Genes: Aeromonas_bestiarum_S27_bc27__testmultiplegenomes.RAST.CDS.563 or Aeromonas_bestiarum_S27_bc27__testmultiplegenomes.RAST.CDS.3204 or Aeromonas_bestiarum_S27_bc27__testmultiplegenomes.RAST.CDS.2413 or Aeromonas_bestiarum_S27_bc27__testmultiplegenomes.RAST.CDS.982

15. 3-Methylbutanoyl-CoA:(acceptor) 2,3-oxidoreductase, EC 1.3.8.4, 1.3.99.10, 1.3.99.3
   FADH2 + Dimethylacryloyl-CoA -> FAD + H+ + Isovaleryl-CoA  (cytosol_0)
   Genes: Aeromonas_bestiarum_S27_bc27__testmultiplegenomes.RAST.CDS.969

16. L-Alanine:3-oxopropanoate aminotransferase, EC 2.6.1.18
   L-Alanine + 3-Oxo-2-methylpropanoate <-> Pyruvate + L-3-Amino-isobutyrate  (cytosol_0)
   Genes: Aeromonas_bestiarum_S27_bc27__testmultiplegenomes.RAST.CDS.3282 or Aeromonas_bestiarum_S27_bc27__testmultiplegenomes.RAST.CDS.3281 or Aeromonas_bestiarum_S27_bc27__testmultiplegenomes.RAST.CDS.2938

17. 3-Methylcrotonoyl-CoA:carbon-dioxide ligase (ADP-forming), EC 6.4.1.4
   ATP + H2CO3 + Dimethylacryloyl-CoA -> ADP + Phosphate + H+ + 3-Methylglutaconyl-CoA  (cytosol_0)
   Genes: Aeromonas_bestiarum_S27_bc27__testmultiplegenomes.RAST.CDS.973 or Aeromonas_bestiarum_S27_bc27__testmultiplegenomes.RAST.CDS.970

Genes: Aeromonas_bestiarum_S27_bc27__testmultiplegenomes.RAST.CDS.1465, Aeromonas_bestiarum_S27_bc27__testmultiplegenomes.RAST.CDS.1467, Aeromonas_bestiarum_S27_bc27__testmultiplegenomes.RAST.CDS.965, Aeromonas_bestiarum_S27_bc27__testmultiplegenomes.RAST.CDS.563, Aeromonas_bestiarum_S27_bc27__testmultiplegenomes.RAST.CDS.3204, Aeromonas_bestiarum_S27_bc27__testmultiplegenomes.RAST.CDS.1464, Aeromonas_bestiarum_S27_bc27__testmultiplegenomes.RAST.CDS.971, Aeromonas_bestiarum_S27_bc27__testmultiplegenomes.RAST.CDS.3244, Aeromonas_bestiarum_S27_bc27__testmultiplegenomes.RAST.CDS.2413, Aeromonas_bestiarum_S27_bc27__testmultiplegenomes.RAST.CDS.982, Aeromonas_bestiarum_S27_bc27__testmultiplegenomes.RAST.CDS.969, Aeromonas_bestiarum_S27_bc27__testmultiplegenomes.RAST.CDS.3282, Aeromonas_bestiarum_S27_bc27__testmultiplegenomes.RAST.CDS.3281, Aeromonas_bestiarum_S27_bc27__testmultiplegenomes.RAST.CDS.2938, Aeromonas_bestiarum_S27_bc27__testmultiplegenomes.RAST.CDS.973, Aeromonas_bestiarum_S27_bc27__testmultiplegenomes.RAST.CDS.970, Aeromonas_bestiarum_S27_bc27__testmultiplegenomes.RAST.CDS.3203, Aeromonas_bestiarum_S27_bc27__testmultiplegenomes.RAST.CDS.665, Aeromonas_bestiarum_S27_bc27__testmultiplegenomes.RAST.CDS.562

Subsystem: Valine, leucine and isoleucine degradation